# protein > degradation > ubiquitin > E3 > DCX;DNA > repair;stress > abiotic

Organism: Chlamydomonas reinhardtii
Source: MapMan bin assignment (MapMan 3, JGI v5.5)

protein > degradation > ubiquitin > E3 > DCX;DNA > repair;stress > abiotic > light (1):
CHLRE_10g432000v5

Parent bin: protein > degradation > ubiquitin > E3 > DCX;DNA > repair;stress
Child terms with annotated genes: protein > degradation > ubiquitin > E3 > DCX;DNA > repair;stress > abiotic > light (1)
